EMBL GEMs Thioalkalivibrio sulfidiphilus HL EbGr7 HL EbGR7, a genome-scale metabolic model of Thioalkalivibrio sulfidiphilus HL EbGr7 HL EbGR7: subsystems with one or two reactions
The model file names no subsystems; reactions are grouped by the subsystem or pathway that their identifiers have in BiGG, VMH, KEGG or MetaCyc, so a group may be only a fragment of its pathway.

- Coenzyme A + 3-Oxoadipyl-CoA -> Acetyl-CoA + Succinyl-CoA in the cytosol. 3-oxoadipyl-CoA thiolase (EC 2.3.1.174), encoded by WP_012638081.1.
Subsystem: Benzoate degradation

- N-Acetyl-D-glucosamine 6-phosphate <-> N-Acetyl-D-glucosamine 1-phosphate in the cytosol. Phosphoacetylglucosamine mutase (EC 5.4.2.3), no gene assigned.
Subsystem: Aminosugars metabolism

- (S)-2-Acetolactate + H+ -> CO2 + R Acetoin in the cytosol. Acetolactate decarboxylase (EC 4.1.1.5), no gene assigned.
Subsystem: Carbohydrate Metabolism

- O2 + 2 2-Methylbutanoyl-CoA -> 2 H2O + 2 Trans-2-Methylbut-2-enoyl-CoA in the cytosol. Acyl CoA dehydrogenase  2 methylbutnoyl CoA (EC 1.3.99.2), no gene assigned.
Subsystem: Lipids

- ATP + Coenzyme A + Propionate (n-C3:0) -> AMP + Propanoyl-CoA + Diphosphate in the cytosol. Acetyl-CoA synthase (propionate) (EC 6.2.1.17), encoded by WP_012638078.1.
Subsystem: Propanoate metabolism

- AMP + Inorganic triphosphate <-> ADP + Diphosphate in the cytosol. Adenylate kinase (Inorganic triphosphate) (EC 2.7.4.3), encoded by WP_012639263.1.
Subsystem: Nucleotide Metabolism

- DAMP + DATP <-> 2 DADP in the cytosol. Adenylate kinase (d form), encoded by WP_012639263.1.
- ATP + H+ + Sulfate -> Adenosine 5'-phosphosulfate + Diphosphate in the cytosol. Sulfate adenylyltransferase (EC 2.7.7.4), encoded by WP_012636940.1.
Subsystem: Nucleotides

- Adenosine + GTP -> AMP + GDP + H+ in the cytosol. Adenosine kinase, encoded by WP_012636761.1.
- Adenosine + DGTP -> AMP + DGDP + H+ in the cytosol. Adenosine kinase, encoded by WP_012636761.1.
Subsystem: Purine synthesis

- Acetamide [extracellular space] <-> Acetamide [cytosol]. Acetamide transport, extracellular, no gene assigned.
Subsystem: Transport of unknown mechanism

- 5-amino-1-(5-phospho-D-ribosyl)imidazole + H2O -> 4-Amino-5-hydroxymethyl-2-methylpyrimidine + Glycolaldehyde + 0.5 O2 + Phosphate in the cytosol. 4 amino 5 hydroxymethyl 2 methylpyrimidine synthetase, encoded by WP_012637072.1.
Subsystem: Coenzymes and prosthetic groups

- 5-amino-1-(5-phospho-D-ribosyl)imidazole + ATP + CO2 + H2O -> 5-amino-1-(5-phospho-D-ribosyl)imidazole-4-carboxylate + ADP + 2 H+ + Phosphate in the cytosol. Phosphoribosylaminoimidazole carboxylase  ATP dependent, encoded by WP_012639420.1 and WP_012639421.1.
Subsystem: Purine metabolism (De novo)

- 2-Oxoglutarate + D-Alanine <-> D-Glutamate + Pyruvate in the cytosol. D-alanine transaminase (EC 2.6.1.21), encoded by WP_012639256.1.
Subsystem: Stickland Reaction

- D-Glyceraldehyde + H+ + Nicotinamide adenine dinucleotide phosphate - reduced -> Glycerol + Nicotinamide adenine dinucleotide phosphate in the cytosol. Alcohol dehydrogenase  glycerol  NADP (EC 1.1.1.72), encoded by WP_012639773.1.
Subsystem: Glycerolipid metabolism

- H2O + Acetamide -> Acetate + Ammonium in the cytosol. Amidase (EC 3.5.1.4), encoded by WP_012639648.1.
- L-Alanine + Reduced glutathione -> Cys-Gly + 5 L Glutamyl L alanine in the cytosol. G glutamyltransferase (EC 2.3.2.2), encoded by WP_095206576.1.
Subsystem: Other Amino Acid Metabolism

- 2-Demethylmenaquinone 8 + S-Adenosyl-L-methionine + H+ -> S-Adenosyl-L-homocysteine + Menaquinol 8 in the cytosol. S-adenosylmethione:2-demthylmenaquinone methyltransferase (menaquinone 8), encoded by WP_012639273.1.
Subsystem: Ubiquinone Biosynthesis

- Phosphate + Cellobiose <-> D-Glucose 1-phosphate + D-Glucose in the cytosol. Cellobiose phosphorylase (EC 2.4.1.20), no gene assigned.
Subsystem: Cellulose Metabolism

- ATP [cytosol] + H2O [cytosol] + Choline sulfate [periplasm] -> ADP [cytosol] + H+ [cytosol] + Phosphate [cytosol] + Choline sulfate [cytosol]. Choline sulfate ABC transporter, no gene assigned.
- ATP [cytosol] + H2O [cytosol] + Urea [periplasm] -> ADP [cytosol] + H+ [cytosol] + Phosphate [cytosol] + Urea [cytosol]. Urea transport via ABC system (periplasm), encoded by WP_012639643.1 and WP_012639644.1 and WP_012639645.1 and WP_012639646.1 and WP_012639647.1.
Subsystem: Transport, ABC system

- H2O + Choline sulfate -> Choline + H+ + Sulfate in the cytosol. CHOLINE-SULFATASE-RXN (EC 3.1.6.6), no gene assigned.
Subsystem: Alternate Carbon and Nitrogen source, Amines and Polyamines Metabolism

- ATP + Deoxyadenosine -> ADP + DAMP + H+ in the cytosol. Deoxyadenosine kinase (EC 2.7.1.76), no gene assigned.
- ATP + Deoxyguanosine -> ADP + DGMP + H+ in the cytosol. Deoxyguanosine kinase (EC 2.7.1.113, 2.7.1.145, 2.7.1.74), encoded by WP_012637459.1.
Subsystem: Purine metabolism

- CTP + H+ + H2O -> Ammonium + UTP in the cytosol. DCTP deaminase (EC 3.5.4.13), encoded by WP_012639170.1.
Subsystem: Pyrimidine metabolism

- Coenzyme A + 2 H2O + 1,2-Dihydroxy-1,2-dihydrophenylacetyl-CoA -> (3S)-3-Hydroxyadipyl-CoA + Acetyl-CoA + H+ + H2 in the cytosol. 1,2-Dihydroxy-1,2-dihydrophenylacetyl-CoA Hydratase/Isomerase/Ketothiolase complex, no gene assigned.
Subsystem: Phenylacetyl-CoA pathway

- 5,6-dihydrouracil + H2O -> H+ + N-Carbamoyl-beta-alanine in the cytosol. Dihydropyrimidinase (5,6-dihydrouracil) (EC 3.5.2.2), no gene assigned.
- 2 H+ + H2O + N-Carbamoyl-beta-alanine -> Beta-Alanine + CO2 + Ammonium in the cytosol. B-ureidopropionase (EC 3.5.1.6), encoded by WP_012636768.1.
Subsystem: Pyrimidine catabolism

- GTP + 3 H2O -> Formate + 2 H+ + Diphosphate + 2 5 Diamino 6 hydroxy 4 5 phosphoribosylamino pyrimidine in the cytosol. GTP cyclohydrolase II, encoded by WP_012638128.1.
- H+ + H2O + 2 5 Diamino 6 hydroxy 4 5 phosphoribosylamino pyrimidine -> 5-Amino-6-(5'-phosphoribosylamino)uracil + Ammonium in the cytosol. Diaminohydroxyphosphoribosylaminopyrimidine deaminase, encoded by WP_012638126.1.
Subsystem: Riboflavin metabolism

- ATP + Coenzyme A + Hexadecanoate (n-C16:0) -> AMP + Palmitoyl-CoA (n-C16:0CoA) + Diphosphate in the cytosol. Fatty acid  CoA ligase  hexadecanoate (EC 6.2.1.3), encoded by WP_012639588.1.
Subsystem: Fatty acid activation

- D-Fructose 1-phosphate <-> Dihydroxyacetone phosphate + D-Glyceraldehyde in the cytosol. D Fructose 1 phosphate D glyceraldehyde 3 phosphate lyase (EC 4.1.2.13), no gene assigned.
Subsystem: Fructose and mannose metabolism

- 5 L Glutamyl L alanine -> L-Alanine + 5-Oxoproline in the cytosol. GGLUCT2, no gene assigned.
Subsystem: Membrane Metabolism

- H2O + Tryptophanyl-beta-D-glucuronide -> D-Glucuronate + H+ + L-Tryptophan in the cytosol. Beta-glucuronidase (tryptophanyl), no gene assigned.
- L-Tryptophan + UDP-D-glucuronate <-> UDP + Tryptophanyl-beta-D-glucuronide in the cytosol. Glucuronosyltransferase (tryptophanyl), no gene assigned.
Subsystem: Galactose metabolism

- Glyoxylate + H+ + Nicotinamide adenine dinucleotide - reduced -> Glycolate + Nicotinamide adenine dinucleotide in the cytosol. Glycolate dehydrogenase (NAD) (EC 1.1.1.79), encoded by WP_012637486.1.
- Glyoxylate + H+ + Nicotinamide adenine dinucleotide phosphate - reduced -> Glycolate + Nicotinamide adenine dinucleotide phosphate in the cytosol. Glycolate dehydrogenase (NADP) (EC 1.1.1.79), encoded by WP_012637486.1.
Subsystem: Glyoxylate Metabolism

- Glycolate + O2 -> Glyoxylate + Hydrogen peroxide in the cytosol. Glycolate oxidase (EC 1.1.3.15), encoded by WP_012639327.1 or (WP_012638596.1 and WP_012638597.1 and WP_012638598.1).
Subsystem: Glyoxylate and dicarboxylate metabolism

- Potassium [cytosol] + H+ [extracellular space] -> H+ [cytosol] + Potassium [extracellular space]. Potassium transport out via proton antiport, encoded by WP_012639075.1 or WP_012639077.1 or WP_012639078.1 or WP_012639080.1 or WP_012639081.1 or WP_041441863.1.
Subsystem: Channel-type facilitator

- 2-C-methyl-D-erythritol 2,4-cyclodiphosphate + H+ -> 1-hydroxy-2-methyl-2-(E)-butenyl 4-diphosphate + H2O in the cytosol. 2C-methyl-D-erythritol 2,4 cyclodiphosphate dehydratase, encoded by WP_012637894.1.
Subsystem: Polyprenyl Metabolism

- 2-C-methyl-D-erythritol 2,4-cyclodiphosphate + Nicotinamide adenine dinucleotide phosphate - reduced -> 1-hydroxy-2-methyl-2-(E)-butenyl 4-diphosphate + H2O + Nicotinamide adenine dinucleotide phosphate in the cytosol. 2C-methyl-D-erythritol 2,4 cyclodiphosphate dehydratase, encoded by WP_012637894.1.
Subsystem: Terpenoid backbone biosynthesis

- H+ + Nicotinamide adenine dinucleotide phosphate - reduced + 0.5 O2 -> H2O + Nicotinamide adenine dinucleotide phosphate in the cytosol. Mehler reaction (EC 1.6.3.2), encoded by WP_012639108.1.
Subsystem: Photosynthesis

- 3 H+ [cytosol] + Nicotinamide adenine dinucleotide - reduced [cytosol] + Ubiquinone [cytosol] -> Nicotinamide adenine dinucleotide [cytosol] + 2 H+ [extracellular space] + Ubiquinol [cytosol]. NADH dehydrogenase, encoded by WP_012639338.1.
Subsystem: Energy Metabolism

- H+ + Nicotinate + 5-Phospho-alpha-D-ribose 1-diphosphate -> Nicotinate D-ribonucleotide + Diphosphate in the cytosol. NAPRTase (EC 2.4.2.11), encoded by WP_012636714.1.
Subsystem: Nicotinate and nicotinamide metabolism

- H+ + Ammonia <-> Ammonium in the cytosol. Ammomnium proton dissociation, spontaneous (no gene).
Subsystem: Other

- ATP + H2O -> ADP + H+ + Phosphate in the cytosol. Nucleoside-triphosphatase (ATP) (EC 3.6.4.9), encoded by WP_012637544.1 or WP_012637553.1 or WP_012637649.1 or WP_012638614.1.
- ATP + H2O -> ADP + H+ + Phosphate in the cytosol. ATP maintenance requirement (EC 3.6.1.15, 3.6.1.3, 3.6.1.5), spontaneous (no gene).
Subsystem: Biomass and maintenance functions

- ATP + 2 H2O + 5-Oxoproline -> ADP + L-Glutamate + H+ + Phosphate in the cytosol. 5-Oxoproline amidohydrolase (ATP-hydrolysing) (ir) (EC 3.5.2.9), encoded by WP_012639015.1.
Subsystem: Glutathione metabolism

- Phenylacetic acid [extracellular space] <-> Phenylacetic acid [periplasm]. Phenylacetic acid transport via outer membrane porin, encoded by WP_012639196.1 or WP_012639333.1.
Subsystem: Aromatic Acid Breakdown

- H+ + Pyruvate + Lipoamide -> CO2 + S-Acetyldihydrolipoamide in the cytosol. Pyruvate dehydrogenase (lipoamide) (EC 1.2.4.1), encoded by WP_012638812.1 or WP_012639009.1.
- Coenzyme A + S-Acetyldihydrolipoamide <-> Acetyl-CoA + Dihydrolipoamide in the cytosol. Pyruvate dehydrogenase (dihydrolipoamide) reversible (EC 2.3.1.12), encoded by WP_012639008.1.
Subsystem: Gluconeogenesis

- H2 + O2 + Phenylacetyl-CoA -> 1,2-Dihydroxy-1,2-dihydrophenylacetyl-CoA in the cytosol. Phenylacetyl-CoA oxygenase/reductase, no gene assigned.
Subsystem: Phenylalanine metabolism

- ATP + Diphosphate -> ADP + Inorganic triphosphate in the cytosol. Polyphosphate kinase, encoded by WP_012637071.1 or WP_012639019.1.
- ATP + Phosphate -> ADP + Diphosphate in the cytosol. Polyphosphate kinase, encoded by WP_012637071.1.
Subsystem: Respiration

- ATP + D-Ribulose 5-phosphate -> ADP + H+ + D-Ribulose 1,5-bisphosphate in the cytosol. Phosphoribulokinase (EC 2.7.1.19), no gene assigned.
Subsystem: Calvin cycle/Pentose phosphate pathway

- H2O + Raffinose -> D-Fructose + Melibiose in the periplasm. Raffinose hydrolase (EC 3.2.1.26), no gene assigned.
Subsystem: Alternate Carbon source

- O2 + D-Ribulose 1,5-bisphosphate -> 2-Phosphoglycolate + 3-Phospho-D-glycerate + 2 H+ in the cytosol. Ribulose-bisphosphate carboxylase (EC 4.1.1.39), encoded by WP_012639733.1 and WP_012639734.1.
Subsystem: Carbon fixation

- ATP + D-Ribulose -> ADP + H+ + D-Ribulose 5-phosphate in the cytosol. RBK Dr (EC 2.7.1.16, 2.7.1.47), no gene assigned.
Subsystem: Pentose and glucuronate interconversions

- CO2 + H2O + D-Ribulose 1,5-bisphosphate -> 2 3-Phospho-D-glycerate + 2 H+ in the cytosol. Ribulose-bisphosphate carboxylase (EC 4.1.1.39), encoded by WP_012639733.1 and WP_012639734.1.
Subsystem: Central Metabolism

- L-Serine -> H+ + Pyruvate + Ammonia in the cytosol. SER AL (EC 4.3.1.19), encoded by WP_012639323.1.
Subsystem: Glycine, serine and threonine metabolism

- D-Fructose 6-phosphate + UDPglucose -> H+ + Sucrose 6-phosphate + UDP in the cytosol. Sucrose phosphate synthase (EC 2.4.1.14), encoded by WP_012637288.1.
Subsystem: Glycogen and sucrose metabolism

- Pyruvate + L-Serine <-> L-Alanine + Hydroxypyruvate in the cytosol. Serine-pyruvate aminotransferase (EC 2.6.1.51), no gene assigned.
Subsystem: Alanine, aspartate and glutamate metabolism

- Succinate [cytosol] + Fumarate [extracellular space] <-> Fumarate [cytosol] + Succinate [extracellular space]. Succinate:fumarate antiporter, no gene assigned.
Subsystem: FUM transport

- Hydrogen peroxide + Reduced thioredoxin -> 2 H2O + Oxidized thioredoxin in the cytosol. Hydrogen peroxide reductase (thioredoxin) (EC 1.11.1.16), encoded by (WP_012636944.1 and WP_012637404.1) or (WP_012637404.1 and WP_012638979.1).
Subsystem: Cofactor and Prosthetic Group Metabolism

- 2 Reduced glutathione + Thiosulfate <-> Oxidized glutathione + Hydrogen sulfide + Sulfite in the cytosol. Thiosulfate Reductase (EC 2.8.1.3), no gene assigned.
Subsystem: Sulfur metabolism

- 2 H+ + H2O + Urea -> CO2 + 2 Ammonium in the cytosol. Urease (EC 3.5.1.5), encoded by (WP_012639633.1 and WP_012639634.1 and WP_012639635.1) or (WP_012639632.1 and WP_012639633.1 and WP_012639634.1 and WP_012639635.1 and WP_012639636.1 and WP_012639637.1 and WP_012639638.1).
Subsystem: UREA CYCLE